Nitrate reduction (assimilation) in Ectocarpus siliculosus

Class: Nitrogen metabolism. Proteins placed by automatic annotation (unreviewed entries).

Member: nitrite reductase [NAD(P)H] (EC 1.7.1.4); nitrite reductase (NADH) (EC 1.7.1.15). Genes: Esi_0249_0028 (D7FTB4)
  NH4(+) + 3 NAD(+) + 2 H2O = nitrite + 3 NADH + 5 H(+) [RHEA:24628]
  NH4(+) + 3 NADP(+) + 2 H2O = nitrite + 3 NADPH + 5 H(+) [RHEA:24632]
